# Protein export - Haloarcula hispanica N601
KEGG pathway hhn03060
Organism: Haloarcula hispanica N601 (Prokaryotes > Archaea > Methanobacteriota > Haloarcula)
Projected from a reference pathway through KEGG orthologs, so not all of it need apply to this organism.
Class: Genetic Information Processing > Folding, sorting and degradation

The protein export is the active transport of proteins from the cytoplasm to the exterior of the cell, or to the periplasmic compartment in Gram-negative bacteria. The sec dependent pathway is the general protein export system that transports newly synthesized proteins into or across the cell membrane. The translocation channel is formed from a conserved trimeric membrane protein complex, called the Sec61/SecY complex. The twin-arginine translocation (Tat) pathway is another protein transport system that transports folded proteins in bacteria, archaea, and chloroplasts. Many Tat systems comprise three functionally different membrane proteins, TatA, TatB, and TatC, but TatA and TatE seem to have overlapping functions, with TatA having by far the more important role.

## Genes
HISP_10865: preprotein translocase subunit SecY [K03076]
HISP_02430: preprotein translocase subunit SecD [K03072]
HISP_02425: preprotein translocase subunit SecF [K03074]
HISP_02045: signal recognition particle [K03106; EC 3.6.5.4]
HISP_09836: 7S ribosomal RNA [K01983]
HISP_02020: cell division protein FtsY [K03110]
HISP_06905: preprotein translocase subunit SecE [K07342]
HISP_04145: signal recognition particle [K03105]
HISP_04340: arsenic ABC transporter ATPase [K01551; EC 7.3.2.7, 7.3.-.-]
HISP_06815: arsenic transporter ATPase [K01551; EC 7.3.2.7, 7.3.-.-]
HISP_15320: transport ATPase [K01551; EC 7.3.2.7, 7.3.-.-]
HISP_05735: Sec-independent protein translocase TatAo [K03116]
HISP_00745: protein export [K03118]
HISP_00750: preprotein translocase subunit TatC [K03118]
HISP_00010: peptidase [K13280; EC 3.4.21.89]
HISP_00015: peptidase [K13280; EC 3.4.21.89]
HISP_01300: peptidase S26 [K13280; EC 3.4.21.89]
